Regulon: ONIVA09G03730 targets
Species: Oryza nivara
Database: PlantRegMap
Method: promoter scan with the factor's binding motif, no further support

Genes with the motif in their promoter (1377):
ONIVA10G20400, ONIVA07G25260, ONIVA11G14850, ONIVA06G22540, ONIVA11G19140, ONIVA02G07970, ONIVA05G01920, ONIVA01G50330, ONIVA11G18010, ONIVA11G12730, ONIVA05G24800, ONIVA01G46180, ONIVA03G18030, ONIVA07G15970, ONIVA12G12730, ONIVA10G18520, ONIVA08G01300, ONIVA02G15350, ONIVA12G14650, ONIVA09G05520, ONIVA05G21780, ONIVA04G04830, ONIVA02G02920, ONIVA10G01380, ONIVA05G13670,
ONIVA01G17930, ONIVA04G13560, ONIVA06G11890, ONIVA02G03390, ONIVA07G18850, ONIVA01G29770, ONIVA08G05450, ONIVA02G36290, ONIVA04G13400, ONIVA04G26910, ONIVA03G13410, ONIVA12G12460, ONIVA02G27860, ONIVA07G22740, ONIVA05G02830, ONIVA06G04600, ONIVA11G01950, ONIVA08G02280, ONIVA03G28740, ONIVA08G14520, ONIVA03G00460, ONIVA01G10750, ONIVA08G14910, ONIVA03G01900, ONIVA09G16590,
ONIVA10G05070, ONIVA05G18830, ONIVA04G24240, EPlONIG00000000651, ONIVA05G26930, ONIVA12G03800, ONIVA03G06960, ONIVA02G19600, ONIVA04G21960, ONIVA03G41690, ONIVA01G46560, ONIVA10G16470, ONIVA06G21020, ONIVA01G10800, ONIVA01G22690, ONIVA01G24700, ONIVA01G22140, ONIVA02G06920, ONIVA01G01770, ONIVA08G26850, ONIVA03G22800, ONIVA10G13260, ONIVA01G15250, ONIVA11G13850, ONIVA03G19270,
ONIVA08G09750, ONIVA10G13400, ONIVA10G06440, ONIVA06G02060, ONIVA02G33470, ONIVA01G03410, ONIVA09G15110, ONIVA07G19700, ONIVA07G06030, ONIVA05G22480, ONIVA03G21450, ONIVA06G18840, EPlONIG00000000205, ONIVA08G20340, ONIVA01G15530, ONIVA07G04680, ONIVA11G19880, ONIVA03G23090, ONIVA11G07420, ONIVA01G19180, ONIVA01G30200, ONIVA02G25250, ONIVA03G28660, ONIVA03G17840, ONIVA05G05370,
ONIVA02G07980, ONIVA01G49190, ONIVA01G45800, ONIVA09G11240, ONIVA03G34700, ONIVA03G11990, ONIVA08G26170, ONIVA06G17030, ONIVA03G25230, ONIVA03G13420, EPlONIG00000000046, ONIVA11G00760, ONIVA11G02040, ONIVA05G13540, ONIVA05G12430, ONIVA06G09300, ONIVA12G08890, ONIVA04G08580, ONIVA09G10050, ONIVA02G14350, ONIVA02G38090, ONIVA01G24250, ONIVA11G14990, ONIVA01G50510, ONIVA08G14430,
ONIVA03G37000, ONIVA08G17820, ONIVA04G25300, ONIVA03G19400, ONIVA10G16560, ONIVA02G39790, ONIVA03G03460, ONIVA05G03320, ONIVA04G28880, ONIVA08G04960, ONIVA03G07230, ONIVA10G18390, ONIVA04G12560, ONIVA05G23180, EPlONIG00000000777, ONIVA09G00900, ONIVA06G24710, ONIVA11G12870, ONIVA05G02130, EPlONIG00000001708, EPlONIG00000001493, ONIVA09G16570, ONIVA02G06090, ONIVA12G11560, ONIVA01G18240,
ONIVA03G07120, ONIVA01G37510, ONIVA08G21450, EPlONIG00000001793, ONIVA03G36310, ONIVA10G19490, ONIVA03G36790, ONIVA10G00190, ONIVA03G17160, ONIVA10G04530, ONIVA01G19360, ONIVA02G16910, ONIVA12G13720, EPlONIG00000000360, ONIVA04G10620, ONIVA10G09580, ONIVA02G17000, ONIVA11G04140, ONIVA07G21130, ONIVA05G16830, ONIVA01G13860, ONIVA12G05480, EPlONIG00000000790, ONIVA04G28560, ONIVA11G21660,
ONIVA11G04310, ONIVA05G24050, ONIVA03G34100, EPlONIG00000001903, ONIVA10G09770, ONIVA09G19290, ONIVA01G39360, ONIVA01G29590, ONIVA07G19570, ONIVA01G19100, ONIVA02G40440, EPlONIG00000000840, ONIVA03G38110, ONIVA06G20040, ONIVA02G38210, ONIVA10G12190, ONIVA04G26840, ONIVA03G07130, EPlONIG00000000359, ONIVA03G28690, ONIVA01G10400, ONIVA04G11630, ONIVA03G30230, ONIVA03G20980, ONIVA04G21370,
ONIVA01G23460, ONIVA01G11620, ONIVA01G44120, ONIVA02G37170, EPlONIG00000000695, ONIVA09G18100, ONIVA07G19290, ONIVA02G23050, ONIVA04G11560, ONIVA05G25620, ONIVA01G42470, ONIVA08G09140, EPlONIG00000001359, ONIVA04G12700, ONIVA05G29350, ONIVA11G07270, ONIVA11G14860, ONIVA03G25740, ONIVA11G05520, ONIVA10G17710, EPlONIG00000001939, ONIVA07G15160, ONIVA03G23770, ONIVA02G17260, ONIVA03G24350,
ONIVA02G21710, ONIVA05G22080, ONIVA01G02420, ONIVA02G02760, ONIVA11G05570, ONIVA05G25370, ONIVA01G31790, ONIVA05G23790, ONIVA03G34580, ONIVA01G24650, ONIVA06G12670, ONIVA08G09120, ONIVA07G11720, ONIVA02G13220, ONIVA01G09470, ONIVA03G29540, ONIVA11G08890, ONIVA01G07930, ONIVA11G14410, ONIVA11G19400, ONIVA04G06320, ONIVA05G24400, EPlONIG00000001720, ONIVA11G01830, ONIVA05G13030,
ONIVA07G21530, EPlONIG00000001168, ONIVA01G00160, ONIVA09G11990, ONIVA05G10190, ONIVA10G15730, ONIVA03G36640, ONIVA03G12910, ONIVA01G35810, ONIVA01G32360, ONIVA02G05690, ONIVA05G18140, ONIVA02G23550, ONIVA05G24150, ONIVA04G05990, ONIVA08G20460, ONIVA03G00540, ONIVA10G07950, ONIVA06G02560, ONIVA07G18270, ONIVA08G04180, ONIVA02G24690, ONIVA09G15610, ONIVA02G33720, ONIVA02G24290,
ONIVA03G32250, ONIVA03G01650, ONIVA12G05660, ONIVA03G21390, ONIVA05G19550, ONIVA05G13450, ONIVA03G16720, ONIVA01G12990, ONIVA03G25550, ONIVA08G24860, ONIVA03G39960, ONIVA10G08470, ONIVA01G48100, ONIVA07G24570, ONIVA10G10820, ONIVA03G23160, ONIVA03G12410, ONIVA04G27310, ONIVA06G31160, ONIVA02G07160, ONIVA03G29750, ONIVA07G23040, ONIVA06G00490, ONIVA05G23750, ONIVA10G06620,
ONIVA06G05810, ONIVA05G18690, ONIVA03G38700, ONIVA05G07890, ONIVA01G04040, ONIVA06G20540, ONIVA03G08100, ONIVA01G48620, ONIVA01G35850, ONIVA07G03300, ONIVA08G19240, ONIVA01G48990, ONIVA02G20150, ONIVA03G34630, ONIVA02G02240, ONIVA03G42650, ONIVA03G31420, ONIVA12G01340, ONIVA05G09420, ONIVA02G06760, ONIVA09G18990, ONIVA05G27120, ONIVA03G19920, ONIVA02G07350, ONIVA04G24490,
ONIVA02G01440, ONIVA11G02210, ONIVA02G38320, ONIVA03G06170, ONIVA07G16700, ONIVA07G23310, ONIVA02G14460, ONIVA01G37380, ONIVA07G10270, ONIVA11G15250, ONIVA02G10590, ONIVA10G08160, ONIVA03G07640, ONIVA10G13860, ONIVA10G16870, ONIVA12G18950, ONIVA09G11970, ONIVA01G31310, ONIVA11G09990, ONIVA09G17800, ONIVA08G13240, ONIVA01G42380, ONIVA05G06190, ONIVA01G36820, ONIVA01G41030,
ONIVA10G16940, ONIVA12G14480, ONIVA04G19620, ONIVA12G17710, ONIVA02G12660, ONIVA01G45690, ONIVA03G26920, ONIVA04G25240, ONIVA03G38640, ONIVA03G23930, ONIVA02G36370, ONIVA10G12570, ONIVA02G33390, ONIVA03G10100, ONIVA04G21210, ONIVA01G30560, ONIVA05G16200, ONIVA11G19560, ONIVA07G15180, ONIVA01G43970, ONIVA07G22930, ONIVA07G09220, ONIVA05G14770, ONIVA04G18700, ONIVA01G37940,
ONIVA12G11440, ONIVA11G10230, ONIVA03G30320, ONIVA01G26830, ONIVA07G12900, ONIVA02G24830, ONIVA01G36730, ONIVA06G04960, ONIVA04G11140, ONIVA02G27230, ONIVA09G14700, ONIVA08G23120, ONIVA01G01440, ONIVA08G02430, ONIVA07G26320, ONIVA12G08600, ONIVA02G23540, ONIVA06G25230, ONIVA07G05330, ONIVA06G28070, ONIVA01G38630, ONIVA07G24990, ONIVA06G14550, ONIVA07G05830, ONIVA03G35450,
ONIVA09G04680, ONIVA06G16600, ONIVA03G38120, ONIVA03G27090, ONIVA06G01960, ONIVA11G14250, ONIVA03G27380, ONIVA01G14100, ONIVA01G46590, ONIVA09G17700, ONIVA08G26540, ONIVA01G32830, ONIVA06G24430, ONIVA03G19060, ONIVA04G07230, ONIVA02G35050, ONIVA02G11780, ONIVA09G06660, ONIVA03G26870, ONIVA01G30910, ONIVA01G46910, ONIVA02G30270, ONIVA08G07470, ONIVA05G02770, ONIVA01G02560,
ONIVA04G00660, ONIVA03G05510, ONIVA01G34600, ONIVA09G08680, ONIVA11G17030, ONIVA04G06370, ONIVA01G43540, ONIVA01G49240, ONIVA02G13650, EPlONIG00000000891, ONIVA11G12440, ONIVA05G01770, ONIVA08G24480, ONIVA09G11370, ONIVA03G41640, ONIVA06G22510, ONIVA01G17140, ONIVA03G08880, ONIVA03G00990, ONIVA05G11600, ONIVA12G15090, ONIVA04G14360, ONIVA02G32240, ONIVA04G02670, ONIVA11G04700,
ONIVA04G02240, ONIVA06G12600, ONIVA04G08530, ONIVA02G19790, ONIVA01G10760, ONIVA03G18410, ONIVA05G29730, ONIVA10G07370, ONIVA03G30350, ONIVA12G09180, ONIVA08G13280, ONIVA07G10970, ONIVA03G35700, ONIVA12G14490, ONIVA03G23350, ONIVA02G33240, ONIVA07G06270, ONIVA04G21380, ONIVA02G25670, ONIVA12G14750, ONIVA04G01200, ONIVA04G01800, ONIVA05G19140, ONIVA04G15760, ONIVA06G00820,
ONIVA08G03190, ONIVA07G17690, ONIVA02G05320, ONIVA09G00950, ONIVA12G06430, ONIVA08G13820, ONIVA03G26730, ONIVA10G19370, ONIVA08G15830, ONIVA02G37970, ONIVA06G19860, ONIVA09G12280, ONIVA04G12830, ONIVA09G13310, ONIVA02G35990, ONIVA05G08230, ONIVA03G28090, ONIVA12G10820, ONIVA01G12700, ONIVA07G24230, ONIVA03G20130, ONIVA07G04420, ONIVA08G01700, ONIVA02G05480, ONIVA01G27060,
ONIVA12G01110, ONIVA05G05290, ONIVA04G10700, ONIVA03G04400, ONIVA12G06490, ONIVA08G12270, ONIVA12G13730, ONIVA02G39260, ONIVA11G11090, ONIVA11G01650, ONIVA01G48400, ONIVA07G07650, ONIVA04G20000, EPlONIG00000000340, ONIVA10G20060, ONIVA08G12530, ONIVA05G16260, ONIVA08G05170, ONIVA11G14900, ONIVA06G10760, ONIVA12G05770, ONIVA07G25740, ONIVA04G01300, ONIVA07G25760, ONIVA03G23360,
ONIVA02G15990, ONIVA12G08290, ONIVA07G16010, ONIVA03G13100, ONIVA07G11050, ONIVA04G01270, ONIVA02G31690, ONIVA12G17290, EPlONIG00000001257, ONIVA06G21070, ONIVA03G19300, ONIVA01G17900, ONIVA08G12340, ONIVA08G00370, ONIVA01G42860, ONIVA08G03340, ONIVA02G30450, ONIVA07G00940, ONIVA07G20500, ONIVA08G22600, ONIVA07G21820, EPlONIG00000000418, ONIVA05G01840, ONIVA03G43370, ONIVA06G25390,
ONIVA06G04200, ONIVA08G09800, ONIVA01G44300, ONIVA07G12300, ONIVA03G34320, ONIVA03G22430, ONIVA03G00880, ONIVA02G34240, ONIVA01G14170, ONIVA02G22630, ONIVA01G02750, ONIVA11G04040, EPlONIG00000000788, ONIVA02G09620, ONIVA01G25690, ONIVA10G07850, ONIVA01G20170, ONIVA05G28350, ONIVA03G36330, ONIVA05G08010, ONIVA03G30690, ONIVA10G06390, ONIVA04G10180, ONIVA01G29980, ONIVA03G31390,
ONIVA05G10210, ONIVA01G13500, ONIVA01G28810, ONIVA01G23370, ONIVA12G05960, ONIVA02G21250, ONIVA06G30490, ONIVA01G23410, ONIVA06G24410, ONIVA02G39110, ONIVA02G21200, ONIVA08G14080, ONIVA10G17260, ONIVA02G07890, ONIVA11G16000, ONIVA07G22350, ONIVA09G12070, ONIVA05G18780, ONIVA08G09420, ONIVA03G33850, ONIVA02G22450, EPlONIG00000000158, EPlONIG00000000509, ONIVA01G32560, ONIVA03G25060,
ONIVA06G09910, ONIVA08G08210, ONIVA02G32550, ONIVA01G15220, ONIVA01G12300, ONIVA05G03730, ONIVA02G09150, EPlONIG00000001679, ONIVA06G05260, ONIVA07G14700, ONIVA05G11170, ONIVA05G08850, ONIVA11G09160, ONIVA09G07340, ONIVA03G16820, ONIVA07G12850, ONIVA01G26430, ONIVA05G19650, ONIVA03G32310, ONIVA06G02610, ONIVA05G11710, ONIVA04G27810, ONIVA01G34260, ONIVA08G20320, ONIVA03G25770,
ONIVA05G19600, EPlONIG00000000035, ONIVA07G12870, ONIVA01G43810, ONIVA03G22590, ONIVA07G25500, ONIVA01G04630, ONIVA11G03700, ONIVA08G00930, ONIVA08G17310, ONIVA01G27640, ONIVA10G18010, ONIVA02G26930, ONIVA07G04110, ONIVA03G33630, ONIVA01G36510, ONIVA01G45180, ONIVA03G28210, ONIVA03G35500, ONIVA01G45480, ONIVA07G01030, ONIVA03G21740, ONIVA09G08940, ONIVA12G06770, ONIVA03G41910,
ONIVA06G13930, ONIVA02G09290, ONIVA12G00740, ONIVA01G22420, ONIVA08G25630, ONIVA02G31830, ONIVA09G15470, ONIVA06G05230, ONIVA06G12010, ONIVA03G04140, ONIVA10G13900, ONIVA11G08940, ONIVA11G08250, ONIVA01G26400, ONIVA06G23400, ONIVA06G31340, ONIVA12G00440, ONIVA01G42160, ONIVA01G09870, ONIVA06G13050, ONIVA06G16480, ONIVA06G13900, ONIVA05G17710, ONIVA02G03540, ONIVA07G24220,
ONIVA01G07800, ONIVA10G06010, ONIVA08G00460, ONIVA06G17820, ONIVA06G28980, ONIVA03G40760, ONIVA08G19110, ONIVA10G10300, ONIVA01G23660, ONIVA05G17300, ONIVA01G15230, ONIVA07G04100, ONIVA10G13350, EPlONIG00000001809, ONIVA08G24750, ONIVA05G28720, ONIVA05G23530, ONIVA02G03530, ONIVA11G04060, ONIVA01G27910, ONIVA03G24120, ONIVA06G20960, ONIVA02G31240, ONIVA06G13540, ONIVA07G01820,
ONIVA07G06430, EPlONIG00000001218, ONIVA02G08310, ONIVA05G06560, ONIVA03G32580, ONIVA02G40340, ONIVA11G11460, ONIVA12G04000, ONIVA05G14790, ONIVA06G08030, ONIVA08G01790, ONIVA05G30010, ONIVA04G20450, ONIVA10G04310, ONIVA02G03230, ONIVA07G11190, ONIVA03G24990, ONIVA09G08140, ONIVA11G15840, ONIVA01G33430, ONIVA08G06150, ONIVA11G05660, ONIVA11G13320, ONIVA01G04330, ONIVA12G00840,
ONIVA03G27540, ONIVA03G09150, ONIVA05G12350, ONIVA10G11790, ONIVA08G26980, ONIVA01G18870, ONIVA04G17840, ONIVA09G06700, ONIVA11G17060, ONIVA03G23390, ONIVA09G19160, ONIVA09G14140, ONIVA04G13160, ONIVA09G03080, ONIVA03G27550, ONIVA02G36180, ONIVA02G08690, ONIVA07G13550, ONIVA08G09350, ONIVA03G21730, ONIVA05G14640, ONIVA06G28800, ONIVA03G17560, ONIVA03G16880, ONIVA12G07280,
ONIVA06G04900, ONIVA01G47260, ONIVA08G26360, ONIVA03G19750, ONIVA03G04890, ONIVA07G12350, ONIVA09G07400, ONIVA01G09260, ONIVA01G12560, ONIVA02G05310, ONIVA04G24390, ONIVA04G25990, ONIVA06G13700, ONIVA03G34970, ONIVA09G09000, ONIVA03G20780, ONIVA10G06200, ONIVA01G43240, ONIVA01G22070, ONIVA02G18000, ONIVA05G21890, ONIVA05G07180, ONIVA03G18260, ONIVA08G19630, ONIVA06G28500,
ONIVA03G24560, ONIVA04G21060, ONIVA10G03070, ONIVA07G12370, ONIVA01G02320, ONIVA03G39560, ONIVA12G14100, ONIVA11G06810, ONIVA07G11330, ONIVA02G39800, ONIVA04G21580, EPlONIG00000001217, ONIVA12G14940, ONIVA09G01150, ONIVA02G15380, ONIVA12G00280, ONIVA09G02130, ONIVA03G26740, ONIVA03G01550, EPlONIG00000001290, ONIVA12G18940, ONIVA02G14650, ONIVA08G16320, ONIVA05G06370, ONIVA05G03120,
ONIVA10G06450, ONIVA01G09200, ONIVA07G15220, ONIVA04G11980, ONIVA12G16020, ONIVA12G17040, ONIVA07G12220, ONIVA01G18280, ONIVA07G03700, ONIVA01G31630, ONIVA08G14020, ONIVA06G22230, ONIVA02G06870, ONIVA02G02110, ONIVA06G09210, ONIVA09G15780, EPlONIG00000001202, ONIVA01G43370, ONIVA10G20280, ONIVA08G21220, ONIVA07G09410, ONIVA09G12960, ONIVA07G20780, ONIVA03G15180, ONIVA03G02670,
ONIVA08G13380, ONIVA06G07290, ONIVA04G10630, ONIVA08G09210, ONIVA12G05950, ONIVA11G13650, ONIVA02G06200, ONIVA02G07940, ONIVA06G29550, ONIVA06G12750, EPlONIG00000000130, ONIVA04G08650, ONIVA08G24240, ONIVA06G06320, ONIVA05G00520, ONIVA09G14010, ONIVA05G04650, ONIVA11G09170, ONIVA03G23320, ONIVA07G17570, ONIVA02G21760, ONIVA10G01370, ONIVA02G29300, ONIVA10G14490, ONIVA10G11280,
ONIVA03G17240, ONIVA01G01720, ONIVA05G19480, ONIVA11G04950, ONIVA07G07820, ONIVA02G21600, ONIVA08G18770, ONIVA06G27940, ONIVA02G15900, ONIVA03G13890, ONIVA10G06630, ONIVA11G00610, ONIVA08G17450, ONIVA09G14390, ONIVA07G24280, ONIVA04G22480, ONIVA01G34610, ONIVA11G00030, ONIVA04G01260, ONIVA07G26660, ONIVA07G05660, ONIVA01G02150, ONIVA08G17060, ONIVA02G03840, ONIVA03G00890,
ONIVA07G16340, ONIVA06G31370, ONIVA07G08630, ONIVA02G22790, ONIVA10G07970, ONIVA01G10210, ONIVA07G01480, ONIVA10G06270, ONIVA08G08980, EPlONIG00000001687, ONIVA10G08910, ONIVA06G31030, ONIVA05G04140, ONIVA08G25930, ONIVA09G12420, ONIVA06G04220, ONIVA05G09010, ONIVA12G04060, ONIVA03G03540, ONIVA04G16110, ONIVA01G32850, ONIVA02G01200, ONIVA04G05730, ONIVA02G24110, ONIVA06G29140,
ONIVA12G16410, ONIVA04G07150, ONIVA11G12390, ONIVA07G09660, ONIVA08G17550, ONIVA05G26210, ONIVA05G03150, ONIVA12G18780, ONIVA02G06670, ONIVA04G10260, ONIVA02G01310, ONIVA05G26320, ONIVA10G06650, ONIVA02G15090, ONIVA11G05600, ONIVA06G10500, ONIVA07G16390, EPlONIG00000000595, ONIVA05G25930, ONIVA08G21510, ONIVA04G21030, ONIVA03G39730, ONIVA02G36350, ONIVA04G06940, ONIVA03G39420,
ONIVA12G18770, ONIVA12G05230, ONIVA07G06290, ONIVA09G10250, ONIVA10G08410, ONIVA01G23330, ONIVA12G15400, ONIVA09G13830, ONIVA04G01310, ONIVA07G21600, ONIVA08G00190, ONIVA12G02240, ONIVA01G50830, ONIVA06G07610, ONIVA10G12070, ONIVA06G04780, ONIVA01G33410, ONIVA03G25170, ONIVA01G46130, ONIVA11G17110, ONIVA05G18330, ONIVA06G30160, ONIVA10G05540, ONIVA03G40200, ONIVA02G00210,
ONIVA07G09810, ONIVA11G04830, ONIVA07G00140, ONIVA04G06870, ONIVA11G20890, ONIVA01G38880, ONIVA02G38720, ONIVA06G18300, ONIVA03G36760, ONIVA08G13000, ONIVA03G20500, ONIVA08G00670, ONIVA01G43560, ONIVA01G51850, ONIVA05G18800, ONIVA03G04290, ONIVA01G50930, ONIVA12G10900, ONIVA10G07600, ONIVA03G10170, ONIVA06G26330, ONIVA04G00750, ONIVA02G15100, ONIVA11G00120, ONIVA03G43170,
ONIVA05G11190, ONIVA05G18810, ONIVA05G04910, ONIVA09G01380, ONIVA07G12270, ONIVA07G26950, ONIVA01G45720, ONIVA03G19650, ONIVA05G19200, ONIVA01G41330, ONIVA02G33000, ONIVA03G03120, ONIVA01G17240, ONIVA04G00040, ONIVA05G18760, ONIVA11G04410, ONIVA02G25630, ONIVA05G23830, EPlONIG00000001057, ONIVA05G11750, ONIVA07G19110, ONIVA07G04820, ONIVA05G07700, ONIVA03G12930, ONIVA03G36070,
ONIVA03G43920, ONIVA08G11000, EPlONIG00000001806, ONIVA05G23330, ONIVA12G07630, ONIVA12G16140, ONIVA08G09470, ONIVA02G18700, EPlONIG00000001137, ONIVA09G13340, ONIVA01G40640, ONIVA08G08570, ONIVA07G01830, ONIVA12G05390, ONIVA01G38400, ONIVA05G00930, ONIVA04G03980, ONIVA10G11030, ONIVA03G35510, ONIVA06G29440, ONIVA05G23570, ONIVA01G49740, ONIVA07G07950, ONIVA03G08580, ONIVA05G27250,
ONIVA06G08470, ONIVA01G10920, ONIVA11G21030, ONIVA09G08310, ONIVA06G22370, ONIVA09G14450, ONIVA05G23480, ONIVA06G28900, ONIVA01G47250, ONIVA04G02120, ONIVA07G08320, ONIVA05G06640, ONIVA04G24410, ONIVA08G18620, ONIVA04G28340, ONIVA09G19420, ONIVA03G08800, ONIVA07G17590, ONIVA08G00790, ONIVA09G20100, ONIVA08G25010, ONIVA10G13870, ONIVA05G03050, ONIVA03G30290, ONIVA03G04250,
ONIVA12G03420, ONIVA12G18700, ONIVA12G17250, ONIVA12G09620, ONIVA10G07560, ONIVA01G50650, ONIVA11G10960, ONIVA02G02700, ONIVA08G20870, ONIVA06G20210, ONIVA11G20330, ONIVA11G01580, ONIVA01G07490, ONIVA04G12310, ONIVA03G38480, ONIVA03G14240, ONIVA05G11630, ONIVA07G11460, ONIVA03G15430, ONIVA07G23950, ONIVA07G11970, ONIVA03G06340, ONIVA01G27010, ONIVA03G40840, ONIVA10G16180,
ONIVA05G17290, ONIVA02G28910, EPlONIG00000000930, ONIVA04G10410, ONIVA01G31940, ONIVA08G18950, ONIVA02G37700, ONIVA06G24740, ONIVA05G15490, ONIVA08G13040, ONIVA01G07500, ONIVA04G03000, ONIVA08G17180, ONIVA04G12090, ONIVA02G05880, ONIVA06G12870, ONIVA12G04530, ONIVA11G03680, ONIVA05G18670, ONIVA01G09350, ONIVA10G05310, ONIVA06G09960, ONIVA04G08010, ONIVA07G18060, ONIVA01G50840,
ONIVA08G09100, ONIVA09G11600, ONIVA04G11220, ONIVA09G09030, ONIVA08G22510, ONIVA10G09550, ONIVA03G32900, ONIVA01G23440, ONIVA08G21650, ONIVA06G12140, ONIVA02G39380, ONIVA06G00280, ONIVA10G16360, ONIVA08G02610, ONIVA08G14930, ONIVA03G07040, ONIVA04G10540, ONIVA06G16850, ONIVA07G23200, ONIVA07G23680, ONIVA08G14810, ONIVA09G01220, ONIVA01G34150, ONIVA01G48930, ONIVA06G07910,
ONIVA04G21770, ONIVA01G20050, ONIVA02G24140, ONIVA03G36740, ONIVA02G20090, ONIVA08G23150, ONIVA01G16270, ONIVA03G43160, ONIVA02G07700, ONIVA02G37750, ONIVA01G23450, ONIVA03G44060, ONIVA02G14060, ONIVA03G17540, ONIVA04G23710, EPlONIG00000001020, ONIVA02G00230, ONIVA11G22160, ONIVA01G22800, ONIVA04G27610, ONIVA08G00230, ONIVA12G17820, ONIVA03G09310, ONIVA04G22990, ONIVA12G10560,
ONIVA04G14520, ONIVA11G09260, ONIVA01G15460, ONIVA01G29890, ONIVA02G19720, ONIVA01G03060, ONIVA02G20190, ONIVA05G29530, ONIVA04G13890, ONIVA09G16860, ONIVA04G12050, ONIVA05G02810, ONIVA07G20440, ONIVA08G25950, EPlONIG00000000350, ONIVA03G08000, ONIVA11G05440, EPlONIG00000001158, ONIVA01G38080, ONIVA04G28290, ONIVA01G47600, ONIVA04G06340, ONIVA04G08660, ONIVA06G14320, ONIVA09G20920,
ONIVA12G01600, ONIVA07G18570, ONIVA11G04130, ONIVA10G15950, ONIVA03G12330, ONIVA01G49830, ONIVA07G04450, ONIVA03G33050, ONIVA11G04320, ONIVA09G12440, ONIVA11G12520, ONIVA02G21620, ONIVA05G25270, ONIVA04G22560, ONIVA12G00910, ONIVA02G08170, ONIVA02G08530, ONIVA08G15340, ONIVA02G32960, ONIVA05G07400, ONIVA07G08980, ONIVA03G06200, ONIVA07G06760, ONIVA07G21280, ONIVA04G03110,
ONIVA09G13270, ONIVA12G06270, ONIVA04G15930, ONIVA06G18500, ONIVA09G10350, ONIVA01G02600, ONIVA11G17500, ONIVA02G34970, ONIVA07G14390, ONIVA02G03340, ONIVA03G13880, ONIVA02G24310, ONIVA07G03330, ONIVA01G30100, ONIVA07G09580, ONIVA08G23670, ONIVA01G09590, ONIVA10G05340, ONIVA04G22510, ONIVA11G02470, ONIVA07G17820, EPlONIG00000000886, ONIVA02G13200, ONIVA05G29580, ONIVA01G19500,
ONIVA04G20480, ONIVA07G24880, ONIVA05G08220, ONIVA01G06910, ONIVA03G20800, ONIVA03G37190, ONIVA02G19930, ONIVA08G25780, ONIVA04G06280, ONIVA02G40400, ONIVA12G08580, ONIVA06G22950, ONIVA02G14470, ONIVA01G37330, ONIVA07G15150, ONIVA06G12170, ONIVA03G41610, ONIVA01G09370, ONIVA01G38100, ONIVA03G08440, ONIVA12G05860, ONIVA01G28140, ONIVA05G15750, ONIVA03G10290, ONIVA07G22030,
ONIVA03G44080, ONIVA07G03000, ONIVA02G07140, ONIVA03G35150, ONIVA07G04580, EPlONIG00000001923, ONIVA10G14160, ONIVA10G09170, ONIVA12G05290, ONIVA10G00800, ONIVA06G28830, ONIVA05G07220, ONIVA01G36610, ONIVA11G09530, ONIVA10G09300, ONIVA06G29480, ONIVA08G03610, ONIVA02G30490, ONIVA02G26630, ONIVA05G16110, ONIVA03G31760, ONIVA02G20710, ONIVA10G11670, ONIVA05G15640, ONIVA07G03840,
ONIVA11G06270, ONIVA11G09680, ONIVA10G00560, ONIVA01G42460, ONIVA07G20620, ONIVA01G32970, ONIVA01G07170, ONIVA08G26640, ONIVA06G24420, ONIVA12G09840, ONIVA11G12400, ONIVA05G07020, ONIVA02G10050, ONIVA06G25220, ONIVA10G09920, ONIVA12G12800, ONIVA03G09340, ONIVA08G21660, ONIVA06G30880, ONIVA10G09010, ONIVA11G07510, ONIVA12G00720, ONIVA09G11630, ONIVA01G47690, ONIVA01G43690,
ONIVA02G36070, ONIVA08G02810, ONIVA06G17690, ONIVA02G04470, EPlONIG00000001548, ONIVA10G07090, ONIVA06G00520, ONIVA01G25370, ONIVA02G16220, ONIVA10G20470, ONIVA10G19710, ONIVA07G14740, ONIVA09G05200, ONIVA12G09380, ONIVA10G20580, ONIVA02G37030, ONIVA01G31970, ONIVA07G10950, ONIVA04G02520, ONIVA03G04190, ONIVA05G17970, ONIVA01G33150, ONIVA02G09910, ONIVA03G22760, ONIVA12G02450,
ONIVA05G13440, EPlONIG00000001538, ONIVA06G05360, ONIVA10G12680, ONIVA11G14580, ONIVA01G30640, EPlONIG00000000857, ONIVA04G24100, ONIVA06G06770, ONIVA07G12790, ONIVA04G08050, ONIVA03G36450, ONIVA03G12180, ONIVA01G15840, ONIVA05G28980, ONIVA12G07810, ONIVA01G32620, ONIVA08G15590, ONIVA03G09170, ONIVA01G16570, ONIVA01G27890, ONIVA08G02340, ONIVA02G31530, ONIVA06G17340, ONIVA05G10050,
ONIVA11G07740, ONIVA07G13030, ONIVA08G08850, ONIVA03G01830, ONIVA01G24620, ONIVA03G31520, EPlONIG00000001043, ONIVA08G12390, EPlONIG00000001616, EPlONIG00000000483, ONIVA11G09660, ONIVA05G23370, ONIVA10G21680, EPlONIG00000001567, ONIVA08G22790, ONIVA08G16240, ONIVA12G18200, ONIVA04G13660, ONIVA01G46580, ONIVA02G14280, ONIVA05G13010, ONIVA01G40840, ONIVA01G45570, ONIVA07G06440, ONIVA03G03770,
ONIVA05G03060, ONIVA06G03240
